# Arginine and proline metabolism - Mycolicibacterium smegmatis MC2 155
KEGG pathway msm00330
Organism: Mycolicibacterium smegmatis MC2 155 (Prokaryotes > Bacteria > Actinomycetota > Mycolicibacterium)
Projected from a reference pathway through KEGG orthologs, so not all of it need apply to this organism.
Class: Metabolism > Amino acid metabolism

Proline biosynthesis, glutamate => proline (module M00015, complete in this genome):
1) L-Glutamate => L-Glutamyl 5-phosphate. ATP + L-Glutamate <=> ADP + L-Glutamyl 5-phosphate (R00239, EC 2.7.2.11). Catalysed by glutamate 5-kinase: proB (MSMEG_4621).
2) L-Glutamyl 5-phosphate => L-Glutamate 5-semialdehyde. L-Glutamate 5-semialdehyde + Orthophosphate + NADP+ <=> L-Glutamyl 5-phosphate + NADPH + H+ (R03313, EC 1.2.1.41). Catalysed by glutamate-5-semialdehyde dehydrogenase: proA (MSMEG_4584).
3) L-Glutamate 5-semialdehyde <=> (S)-1-Pyrroline-5-carboxylate. L-Glutamate 5-semialdehyde <=> (S)-1-Pyrroline-5-carboxylate + H2O (R03314). Non-enzymatic.
4) (S)-1-Pyrroline-5-carboxylate <=> L-Proline. L-Proline + NADP+ <=> (S)-1-Pyrroline-5-carboxylate + NADPH + H+ (R01251, EC 1.5.1.2). Catalysed by pyrroline-5-carboxylate reductase: proC (MSMEG_0943).

Proline metabolism (module M00972, complete in this genome):
1) L-Ornithine <=> L-Glutamate 5-semialdehyde. L-Ornithine + 2-Oxoglutarate <=> L-Glutamate 5-semialdehyde + L-Glutamate (R00667, EC 2.6.1.13). Catalysed by ornithine--oxo-acid transaminase: rocD (MSMEG_1413).
2) L-Glutamate 5-semialdehyde <=> (S)-1-Pyrroline-5-carboxylate. L-Glutamate 5-semialdehyde <=> (S)-1-Pyrroline-5-carboxylate + H2O (R03314). Non-enzymatic.
3) (S)-1-Pyrroline-5-carboxylate <=> L-Proline. L-Proline + NAD+ <=> (S)-1-Pyrroline-5-carboxylate + NADH + H+ (R01248, EC 1.5.1.2). Catalysed by pyrroline-5-carboxylate reductase: proC. Alternatively: Reaction R01251 (proC), as in step 4 of module M00015.
4) L-Proline => (S)-1-Pyrroline-5-carboxylate. Reaction R01253. No gene is listed for this step.

GABA biosynthesis, eukaryotes, putrescine => GABA (module M00135, partly present):
1) Putrescine => N-Acetylputrescine. Reaction R01156. No gene is listed for this step.
2) N-Acetylputrescine => N4-Acetylaminobutanal. N-Acetylputrescine + H2O + Oxygen <=> N4-Acetylaminobutanal + Ammonia + Hydrogen peroxide (R04025, EC 1.4.3.4). Catalysed by monoamine oxidase: MSMEG_2035.
3) N4-Acetylaminobutanal => 4-Acetamidobutanoate. N4-Acetylaminobutanal + NAD+ + H2O <=> 4-Acetamidobutanoate + NADH + H+ (R05050, EC 1.2.1.3). Catalysed by aldehyde dehydrogenase (NAD+): MSMEG_0309, MSMEG_0455, MSMEG_2238, MSMEG_2552, MSMEG_2881, MSMEG_3387, MSMEG_4799, MSMEG_5859.
4) 4-Acetamidobutanoate => 4-Aminobutanoate. Reaction R01987. No gene is listed for this step.

Further reactions:
Agmatine => Putrescine. Agmatine + H2O <=> Putrescine + Urea (R01157, EC 3.5.3.11). Catalysed by agmatinase: speB (MSMEG_3535).
L-Glutamate 5-semialdehyde => L-Glutamate. L-Glutamate 5-semialdehyde + NADP+ + H2O <=> L-Glutamate + NADPH + H+ (R13148, EC 1.2.1.88). Catalysed by 1-pyrroline-5-carboxylate dehydrogenase: pruA (MSMEG_5119).
L-Arginine => L-Ornithine. L-Arginine + 2 H2O <=> L-Ornithine + CO2 + 2 Ammonia (R13308, EC 3.5.3.27). Catalysed by arginine dihydrolase: MSMEG_1414.
4-Aminobutyraldehyde => 4-Aminobutanoate. 4-Aminobutyraldehyde + NADP+ + H2O <=> 4-Aminobutanoate + NADPH + H+ (R01986, EC 1.2.1.3). Catalysed by aldehyde dehydrogenase (NAD+): MSMEG_0309, MSMEG_0455, MSMEG_2238, MSMEG_2552, MSMEG_2881, MSMEG_3387, MSMEG_4799, MSMEG_5859.
4-Aminobutyraldehyde => 4-Aminobutanoate. 4-Aminobutyraldehyde + NAD+ + H2O <=> 4-Aminobutanoate + NADH + H+ (R02549, EC 1.2.1.3). Catalysed by aldehyde dehydrogenase (NAD+): MSMEG_0309, MSMEG_0455, MSMEG_2238, MSMEG_2552, MSMEG_2881, MSMEG_3387, MSMEG_4799, MSMEG_5859.
L-Glutamate 5-semialdehyde => L-Glutamate. L-Glutamate 5-semialdehyde + NAD+ + H2O <=> L-Glutamate + NADH + H+ (R00245, EC 1.2.1.88). Catalysed by 1-pyrroline-5-carboxylate dehydrogenase: pruA.
(S)-1-Pyrroline-5-carboxylate => L-Glutamate. (S)-1-Pyrroline-5-carboxylate + NAD+ + 2 H2O <=> L-Glutamate + NADH + H+ (R00707, EC 1.2.1.88). Catalysed by 1-pyrroline-5-carboxylate dehydrogenase: pruA.
L-1-Pyrroline-3-hydroxy-5-carboxylate => Hydroxyproline. Hydroxyproline + NAD+ <=> L-1-Pyrroline-3-hydroxy-5-carboxylate + NADH + H+ (R03291, EC 1.5.1.2). Catalysed by pyrroline-5-carboxylate reductase: proC.
L-1-Pyrroline-3-hydroxy-5-carboxylate => Hydroxyproline. Hydroxyproline + NADP+ <=> L-1-Pyrroline-3-hydroxy-5-carboxylate + NADPH + H+ (R03293, EC 1.5.1.2). Catalysed by pyrroline-5-carboxylate reductase: proC.
L-4-Hydroxyglutamate semialdehyde => L-erythro-4-Hydroxyglutamate. L-erythro-4-Hydroxyglutamate + NADH + H+ <=> L-4-Hydroxyglutamate semialdehyde + NAD+ + H2O (R05051, EC 1.2.1.88). Catalysed by 1-pyrroline-5-carboxylate dehydrogenase: pruA.
L-1-Pyrroline-3-hydroxy-5-carboxylate => L-erythro-4-Hydroxyglutamate. L-1-Pyrroline-3-hydroxy-5-carboxylate + NAD+ + 2 H2O <=> L-erythro-4-Hydroxyglutamate + NADH + H+ (R04444, EC 1.2.1.88). Catalysed by 1-pyrroline-5-carboxylate dehydrogenase: pruA.
L-1-Pyrroline-3-hydroxy-5-carboxylate => L-erythro-4-Hydroxyglutamate. L-1-Pyrroline-3-hydroxy-5-carboxylate + NADP+ + 2 H2O <=> L-erythro-4-Hydroxyglutamate + NADPH + H+ (R04445, EC 1.2.1.88). Catalysed by 1-pyrroline-5-carboxylate dehydrogenase: pruA.

Other genes on the map:
MSMEG_0266
MSMEG_0443
MSMEG_0444
MSMEG_0485
speB (MSMEG_1072): guanidinobutyrase / D-arginase [K25365; EC 3.5.3.7, 3.5.3.10]
MSMEG_2521
MSMEG_3505
MSMEG_3973
speB (MSMEG_4374): guanidinobutyrase / D-arginase [K25365; EC 3.5.3.7, 3.5.3.10]
speB (MSMEG_4459): guanidinobutyrase / D-arginase [K25365; EC 3.5.3.7, 3.5.3.10]
MSMEG_4492
MSMEG_4687
MSMEG_5117
MSMEG_6673
MSMEG_6870

Modules complete in this genome:
Proline biosynthesis, glutamate => proline (M00015)
Proline metabolism (M00972)
